Peptidoglycan biosynthesis in Granulibacter bethesdensis CGDNIH1

Class: Cell wall biogenesis. Proteins placed by automatic annotation (unreviewed entries).

Member: UDP-N-acetylmuramoyl-L-alanine--D-glutamate ligase (EC 6.3.2.9). Genes: murD (GbCGDNIH1_0431, Q0BV23)
  UDP-N-acetyl-alpha-D-muramoyl-L-alanine + D-glutamate + ATP = UDP-N-acetyl-alpha-D-muramoyl-L-alanyl-D-glutamate + ADP + phosphate + H(+) [RHEA:16429]
Member: UDP-N-acetylmuramoyl-L-alanyl-D-glutamate--2,6-diaminopimelate ligase (EC 6.3.2.13). Genes: murE (GbCGDNIH1_0434, Q0BV20)
  UDP-N-acetyl-alpha-D-muramoyl-L-alanyl-D-glutamate + meso-2,6-diaminopimelate + ATP = UDP-N-acetyl-alpha-D-muramoyl-L-alanyl-gamma-D-glutamyl-meso-2,6-diaminopimelate + ADP + phosphate + H(+) [RHEA:23676]
Member: peptidoglycan glycosyltransferase (EC 2.4.99.28). Genes: GbCGDNIH1_2355 (Q0BPJ9), mrdB (GbCGDNIH1_1466, Q0BS38), GbCGDNIH1_0369 (Q0BV85), GbCGDNIH1_0281 (Q0BVH3)
  [GlcNAc-(1->4)-Mur2Ac(oyl-L-Ala-gamma-D-Glu-L-Lys-D-Ala-D-Ala)](n)-di-trans,octa-cis-undecaprenyl diphosphate + beta-D-GlcNAc-(1->4)-Mur2Ac(oyl-L-Ala-gamma-D-Glu-L-Lys-D-Ala-D-Ala)-di-trans,octa-cis-undecaprenyl diphosphate = [GlcNAc-(1->4)-Mur2Ac(oyl-L-Ala-gamma-D-Glu-L-Lys-D-Ala-D-Ala)](n+1)-di-trans,octa-cis-undecaprenyl diphosphate + di-trans,octa-cis-undecaprenyl diphosphate + H(+) [RHEA:23708]
Member: UDP-N-acetylmuramoyl-tripeptide--D-alanyl-D-alanine ligase (EC 6.3.2.10). Genes: murF (GbCGDNIH1_0433, Q0BV21)
  D-alanyl-D-alanine + UDP-N-acetyl-alpha-D-muramoyl-L-alanyl-gamma-D-glutamyl-meso-2,6-diaminopimelate + ATP = UDP-N-acetyl-alpha-D-muramoyl-L-alanyl-gamma-D-glutamyl-meso-2,6-diaminopimeloyl-D-alanyl-D-alanine + ADP + phosphate + H(+) [RHEA:28374]
Other members. Genes: murJ (GbCGDNIH1_2409, Q0BPE5), GbCGDNIH1_1072 (Q0BT82)
